# F775_18161 targets

Organism: Aegilops tauschii
Source: PlantRegMap
Method: promoter scan with the factor's binding motif, no further support

Genes with the motif in their promoter (847):
EPlATAG00000001057, F775_25473, F775_26436, EPlATAG00000002131, EPlATAG00000001723, F775_15899, F775_01015, F775_00091, F775_14057, F775_22602, F775_03589, F775_33125, F775_31712, EPlATAG00000001846, F775_18456, EPlATAG00000001342, F775_26368, F775_01226, F775_24455, F775_19243, F775_26786, F775_19008, F775_21027, F775_10888, F775_30026,
F775_23200, F775_08079, F775_07862, F775_07693, EPlATAG00000002994, EPlATAG00000010075, F775_22504, EPlATAG00000000047, F775_15365, F775_33033, F775_00376, EPlATAG00000000128, F775_21649, F775_29315, F775_43897, EPlATAG00000001545, EPlATAG00000001772, F775_05812, F775_03734, F775_12543, F775_08865, F775_20095, F775_22779, EPlATAG00000000443, F775_24694,
F775_22456, F775_31511, EPlATAG00000000091, F775_22492, EPlATAG00000010032, F775_14032, F775_26383, EPlATAG00000010007, F775_25945, F775_21865, F775_12380, EPlATAG00000002118, F775_07103, EPlATAG00000001194, F775_25697, F775_07909, EPlATAG00000001998, F775_10489, F775_22758, F775_06385, F775_42892, F775_18424, F775_06943, F775_05565, EPlATAG00000001254,
F775_12778, EPlATAG00000001453, F775_21741, F775_29426, F775_06934, F775_01669, F775_09381, F775_02573, F775_24151, F775_26023, F775_43168, F775_23688, F775_32155, F775_24798, F775_15519, F775_28275, F775_14593, F775_43333, F775_22117, F775_16150, F775_18167, EPlATAG00000000403, F775_23917, F775_15407, F775_15648,
F775_02336, F775_05593, F775_07750, F775_18629, F775_00184, F775_21931, F775_20898, F775_03861, EPlATAG00000000332, F775_13282, F775_06882, F775_20738, EPlATAG00000002239, F775_06493, EPlATAG00000010050, F775_42338, F775_09163, F775_00665, F775_01832, F775_04466, F775_31146, F775_01597, EPlATAG00000002756, EPlATAG00000001456, F775_16267,
F775_09418, F775_43920, EPlATAG00000002554, EPlATAG00000001410, F775_14856, EPlATAG00000001433, EPlATAG00000000140, F775_32134, F775_27908, EPlATAG00000010040, EPlATAG00000000499, F775_24149, F775_21180, F775_20067, F775_02349, EPlATAG00000010054, F775_03433, F775_03817, F775_23893, F775_00810, F775_14675, F775_29072, F775_05894, F775_24473, F775_30303,
F775_12119, F775_11562, F775_04979, F775_16326, F775_02727, F775_33243, F775_13495, F775_42427, F775_14538, F775_16538, F775_09393, F775_08287, F775_24540, F775_07207, F775_05756, F775_31696, F775_14600, F775_10501, F775_01249, F775_23398, EPlATAG00000001158, EPlATAG00000001264, F775_16869, F775_25430, F775_02702,
F775_01775, F775_18353, F775_10718, F775_01221, F775_31245, F775_03357, F775_30548, F775_18520, F775_25355, F775_14934, F775_18154, F775_28727, F775_17565, F775_23793, EPlATAG00000003010, F775_30998, F775_13920, F775_05233, F775_11571, F775_43400, F775_09847, F775_22537, F775_14339, F775_15494, F775_43258,
EPlATAG00000002920, F775_18332, EPlATAG00000000628, F775_52687, F775_52228, F775_01592, EPlATAG00000000297, F775_32760, F775_01397, F775_42642, F775_43750, F775_03358, F775_08609, F775_14383, F775_28677, EPlATAG00000002060, F775_08759, EPlATAG00000000202, F775_01472, EPlATAG00000001379, F775_25823, F775_18991, F775_17776, F775_00189, F775_14180,
F775_25860, F775_13448, F775_14413, F775_26188, F775_08395, F775_23323, F775_26706, F775_08007, F775_09991, F775_16425, F775_24835, F775_03576, F775_14432, F775_43974, EPlATAG00000002021, F775_12827, F775_19979, F775_03890, EPlATAG00000001669, EPlATAG00000001368, EPlATAG00000000949, F775_00710, F775_23703, F775_04446, F775_26772,
F775_25246, F775_21117, F775_01671, F775_19653, F775_07106, EPlATAG00000002787, F775_21985, F775_26460, F775_25923, EPlATAG00000001318, F775_16245, F775_04424, F775_28906, F775_06869, F775_11335, F775_13208, F775_11972, F775_10330, F775_02395, F775_12993, F775_14569, F775_03387, EPlATAG00000001643, F775_07241, F775_29569,
F775_27611, EPlATAG00000002842, EPlATAG00000002319, F775_23354, EPlATAG00000001365, EPlATAG00000003049, F775_07781, F775_14092, F775_27410, F775_23663, F775_29935, F775_25050, F775_00368, F775_13695, F775_16282, F775_00334, EPlATAG00000000396, F775_04006, F775_02223, EPlATAG00000002781, F775_28046, F775_28756, F775_26219, F775_18874, F775_44004,
F775_27228, F775_22498, F775_19541, F775_01060, F775_05800, F775_32102, F775_17893, F775_04076, F775_21373, F775_27846, F775_00188, EPlATAG00000002670, F775_07805, F775_28570, F775_13064, EPlATAG00000002820, F775_14026, F775_21956, EPlATAG00000000751, F775_07442, F775_22337, EPlATAG00000001849, F775_08379, F775_28844, F775_02213,
F775_22158, F775_42360, EPlATAG00000002516, F775_10142, F775_03143, F775_27586, EPlATAG00000000059, F775_13624, F775_11450, EPlATAG00000001802, F775_27104, F775_08779, F775_16125, F775_32560, F775_22865, F775_28225, F775_24901, F775_15360, F775_18480, F775_12707, F775_19178, F775_09971, F775_01490, F775_18037, F775_19863,
EPlATAG00000000384, F775_28442, EPlATAG00000000144, F775_03568, F775_15603, F775_27568, F775_14168, F775_32949, EPlATAG00000000233, F775_01714, F775_09501, F775_01696, F775_23175, F775_04165, F775_31482, F775_06426, F775_01934, F775_15327, F775_20176, EPlATAG00000001089, EPlATAG00000002544, F775_16164, F775_05182, F775_28987, F775_05909,
F775_18619, F775_12811, F775_16506, F775_21905, EPlATAG00000001199, EPlATAG00000002647, EPlATAG00000002639, F775_01899, F775_27774, EPlATAG00000000227, F775_21242, F775_07626, EPlATAG00000000172, F775_04402, F775_24707, F775_16868, F775_18789, F775_28013, F775_08080, F775_10516, F775_10497, F775_02815, EPlATAG00000001960, F775_11709, F775_13916,
F775_23657, F775_15647, F775_18538, F775_06719, F775_11455, F775_00163, F775_07121, F775_01168, F775_29214, EPlATAG00000002657, F775_07974, F775_24886, F775_12248, F775_28221, F775_21981, F775_00168, F775_14552, F775_07731, EPlATAG00000000183, F775_21965, F775_13541, F775_33207, EPlATAG00000000440, EPlATAG00000000308, F775_10069,
F775_31946, F775_09734, F775_07445, F775_15619, EPlATAG00000001343, F775_52142, F775_24783, F775_22127, F775_52569, F775_27966, F775_16172, F775_23622, F775_19585, F775_28203, EPlATAG00000002395, F775_03958, F775_15660, F775_43225, EPlATAG00000010063, F775_19794, F775_04685, EPlATAG00000000349, F775_05571, F775_44093, F775_19414,
EPlATAG00000001903, F775_29160, F775_20125, EPlATAG00000002497, F775_30574, F775_23687, F775_03200, F775_21979, EPlATAG00000002998, F775_12826, F775_11134, F775_31869, EPlATAG00000002888, F775_43863, F775_29194, EPlATAG00000000205, F775_10498, F775_42530, EPlATAG00000010090, F775_24008, F775_20474, F775_30912, F775_05344, F775_27927, F775_16033,
F775_31051, F775_17017, F775_02967, F775_31181, F775_33006, F775_01082, F775_05590, EPlATAG00000000524, F775_11635, F775_31805, F775_05999, EPlATAG00000003068, F775_09120, F775_20955, F775_03771, F775_24885, F775_20253, F775_52198, F775_16484, F775_01728, F775_00360, F775_11799, F775_43884, EPlATAG00000002472, F775_01384,
F775_43476, F775_29620, EPlATAG00000001488, F775_19103, F775_09876, F775_32491, F775_12120, F775_30005, F775_25779, F775_43919, F775_06108, EPlATAG00000001122, F775_05199, F775_00227, F775_43725, F775_03950, EPlATAG00000002780, F775_09143, F775_13056, F775_43243, F775_21691, F775_28429, F775_43538, EPlATAG00000002234, EPlATAG00000010004,
F775_13767, F775_12468, F775_30509, F775_22477, F775_00403, F775_14800, F775_26043, EPlATAG00000000899, F775_01199, F775_30986, EPlATAG00000000374, F775_24311, F775_03841, EPlATAG00000001001, F775_31453, F775_21046, F775_07763, EPlATAG00000001807, F775_15386, F775_04951, F775_30826, F775_05485, F775_21544, F775_13060, F775_23376,
F775_11697, F775_19047, F775_05768, F775_32211, F775_21639, F775_15674, F775_01668, F775_33019, F775_26066, F775_02748, F775_11346, F775_10022, F775_29329, F775_00258, F775_03066, F775_27968, F775_17596, F775_13263, F775_23288, F775_11497, F775_52676, F775_43350, F775_17227, F775_14581, F775_27773,
F775_42428, F775_28411, F775_11400, F775_28909, F775_04194, F775_24040, F775_09809, F775_11837, F775_25731, F775_29565, F775_22538, F775_06929, EPlATAG00000001469, F775_03840, F775_28742, F775_24409, F775_16070, F775_02751, F775_23453, F775_09827, F775_22438, F775_33219, F775_23029, F775_01392, F775_13581,
F775_28398, F775_00898, F775_01333, F775_52455, EPlATAG00000010102, EPlATAG00000002056, F775_23564, F775_11880, F775_01295, F775_23087, EPlATAG00000003056, F775_30639, F775_17677, F775_26257, F775_18667, F775_52347, F775_17922, F775_33049, F775_25933, F775_11050, F775_23494, F775_03807, F775_32031, F775_18534, F775_19216,
F775_16163, EPlATAG00000010109, F775_31277, EPlATAG00000003023, F775_23383, F775_26264, EPlATAG00000000377, F775_05421, F775_17301, F775_27088, F775_21631, F775_08212, F775_03616, EPlATAG00000000404, F775_25463, F775_27238, F775_32358, F775_00843, EPlATAG00000000835, F775_05645, EPlATAG00000000460, F775_19868, EPlATAG00000001717, F775_28718, F775_27705,
F775_07210, F775_15082, F775_03542, F775_20735, EPlATAG00000000840, F775_02422, F775_00778, F775_07753, F775_03124, F775_25339, F775_03534, F775_19338, F775_06387, F775_23674, EPlATAG00000002223, F775_31503, F775_06509, F775_08910, F775_42324, F775_03262, F775_22851, F775_14293, F775_22060, EPlATAG00000010031, F775_32527,
F775_26361, EPlATAG00000000400, F775_05351, F775_13336, F775_14364, F775_01396, F775_17704, F775_15826, F775_00540, F775_28154, F775_06676, F775_21482, F775_05267, F775_01146, F775_25484, F775_26377, F775_01327, EPlATAG00000001020, F775_08178, F775_43479, F775_28061, F775_02341, F775_12740, F775_32669, F775_25263,
F775_17228, EPlATAG00000002802, F775_10223, EPlATAG00000000708, F775_27355, F775_23866, EPlATAG00000002581, EPlATAG00000001561, F775_10224, F775_07418, F775_18306, F775_25065, EPlATAG00000010101, EPlATAG00000000933, F775_03597, F775_33032, F775_15001, F775_25637, F775_07990, F775_11970, F775_00507, F775_12545, F775_28743, F775_17325, F775_07412,
F775_17219, F775_07193, EPlATAG00000001544, EPlATAG00000001970, F775_31542, F775_01248, F775_01192, EPlATAG00000010005, EPlATAG00000001885, F775_10043, F775_09949, F775_24830, F775_21992, F775_04546, F775_07123, F775_31806, F775_21712, F775_28865, F775_00435, EPlATAG00000002916, F775_04542, F775_09138, EPlATAG00000010012, F775_23956, F775_17529,
F775_02813, F775_43748, F775_01067, F775_19186, F775_09415, F775_26171, F775_13891, EPlATAG00000002370, EPlATAG00000001900, F775_22792, F775_44084, F775_12612, F775_19441, F775_18805, F775_25961, F775_08801, F775_31890, F775_31659, F775_26655, F775_06804, F775_52326, F775_12610, F775_22554, F775_42905, F775_11707,
F775_23283, F775_26378, F775_25802, F775_16509, F775_24899, F775_01939, F775_03916, F775_15054, F775_29225, F775_22062, F775_03322, F775_23108, F775_28530, F775_52699, F775_21160, F775_25092, EPlATAG00000000502, EPlATAG00000000021, EPlATAG00000002865, F775_06095, F775_29437, F775_22359, F775_20026, F775_29750, F775_26789,
F775_09944, F775_15015, F775_11551, F775_14110, F775_31876, F775_13296, EPlATAG00000001332, EPlATAG00000000796, F775_01670, F775_16535, F775_20388, EPlATAG00000001424, F775_10494, F775_22195, F775_22143, F775_00132, F775_24184, F775_23347, F775_28489, EPlATAG00000001817, EPlATAG00000003120, F775_22548, F775_06797, F775_42529, F775_23685,
EPlATAG00000001553, F775_31718, F775_52081, EPlATAG00000000314, F775_07116, F775_19899, F775_05155, F775_09992, F775_08011, EPlATAG00000000757, F775_23478, F775_14532, F775_30517, F775_03913, F775_05701, F775_14833, F775_30382, F775_12774, F775_14187, F775_30173, F775_02996, F775_08584
